EMBL GEMs Rhodospirillum centenum SW SW ATCC 51521: Exchange and demand reactions
Organism: Rhodospirillum centenum SW SW ATCC 51521
158 reactions.

Boundary reactions, extracellular space, both ways: D-Glucose; H2O; 1,4-alpha-D-glucan; 2',3'-Cyclic AMP; 2',3'-Cyclic CMP; 2',3'-Cyclic GMP; 2',3'-Cyclic UMP; 2-Dehydro-D-gluconate; H+; D-Glycerate 2-phosphate; L-Leucine; 3'-AMP; 3'-cmp; 3'-GMP; 3-Methylbutanoic acid; 3-Phospho-D-glycerate; 3'-UMP; 4-Hydroxybenzoate; 4-Hydroxy-L-threonine; Chloride; L-Arabinose; 4-Aminobutanoate; Acetoacetate; Acetaldehyde; Acetate; Choline; Cis-Aconitate; Phosphate; Ammonium; Adenine; L-Cysteine; D-Alanine; Glycine; L-Arginine; Maltose; Maltotriose; N-Acetyl-D-glucosamine(anhydrous)N-Acetylmuramic acid; D Arabinose; Fe3+; L-Lysine; Ornithine; L-Aspartate; Arsenite; Arsenate; Potassium; L-Proline; Cellobiose; Methanol; Butanol; Butyrate (n-C4:0); Benzoate; Calcium; Magnesium; Mn2+; Co2+; Zinc; Succinate; Formate; Oxalate; CO2; Coniferol; Cu2+; O2; L-Glutamate; Cytidine; Decanoate (n-C10:0); Dodecanoate (n-C12:0); D-Lactate; Deoxyribose; 1-deoxy-D-xylulose; D-Galacturonate; Hexadecanoate (n-C16:0); Hexadecenoate (n-C16:1); Octadecanoate (n-C18:0); Octadecenoate (n-C18:1); Tetradecanoate (n-C14:0); Ethanolamine; Ethanol; H2; Fe2+; Formamide; D-Fructose; D-Galactose; Beta D-Galactose; Galactitol; Reduced glutathione; D-Gluconate; D-Glucuronate; Glycine betaine; Glycerol; 4-Amino-4-deoxy-L-arabinose modified core oligosaccharide lipid A (G. metallireducens, variant 1); Guanosine; Oxidized glutathione; Hydrogen peroxide; Guanine; Hydrogen sulfide; L-Histidine; 4-Hydroxyphenylacetate; Hypoxanthine; Hexanoate (n-C6:0); Isobutyrate; Isocitrate; L-Isoleucine; Myo-Inositol; KDO(2)-lipid IV(A); L-alanine-D-glutamate; L-alanine-L-glutamate; KDO(2)-lipid (A); Maltohexaose; Maltopentaose; Maltotetraose; Two linked disacharide pentapeptide murein units (uncrosslinked, middle of chain); Two disacharide linked murein units, pentapeptide crosslinked tetrapeptide (A2pm->D-ala) (middle of chain); Three disacharide linked murein units (pentapeptide crosslinked tetrapeptide (A2pm->D-ala) tetrapeptide corsslinked tetrapeptide (A2pm->D-ala)) (middle of chain); Two disacharide linked murein units, tetrapeptide corsslinked tetrapeptide (A2pm->D-ala) (middle of chain); Three disacharide linked murein units (tetrapeptide crosslinked tetrapeptide (A2pm->D-ala) & tetrapeptide corsslinked tetrapeptide (A2pm->D-ala)) (middle of chain); Two linked disacharide pentapeptide and tetrapeptide murein units (uncrosslinked, middle of chain); Two linked disacharide tetrapeptide murein units (uncrosslinked, middle of chain); Two linked disacharide tetrapeptide and tripeptide murein units (uncrosslinked, middle of chain); Two linked disacharide pentapeptide and tripeptide murein units (uncrosslinked, middle of chain); L-Methionine; Molybdate; Methanesulfonate; Nitrite; Nitrate; Nitric oxide; Uridine; Oxaloacetate; Octanoate (n-C8:0); Phenylacetic acid; Propionate (n-C3:0); L-Prolinylglycine; Putrescine; Pyruvate; Sulfate; Urate; L-Valine; Raffinose; Ribitol; Spermidine; Urea; D-Ribose; Salmochelin-S4-Fe-III; Salmochelin-S4; Sulfite; Sulfur; Tetrathionate; Toluene; Thiosulfate; Tetradecenoate (n-C14:1).

Boundary reactions, cytosol, leaves the system: 2-Octaprenyl-6-hydroxyphenol; P-Cresol; 4-Hydroxy-benzyl alcohol; 5'-deoxyribose; Bis-molybdopterin guanine dinucleotide; Heme O; Lipoate (protein bound); Siroheme.